One subsystem of Gut microbiome atlas model msp_1148, a genome-scale metabolic model of unclassified Bacteroides (metagenomic species pangenome msp_1148): 10 reactions.
The model file names no subsystems; reactions are grouped by the subsystem or pathway that their identifiers have in BiGG, VMH, KEGG or MetaCyc, so a group may be only a fragment of its pathway.

- ATP + Toxopyrimidine => ADP + 4-Amino-5-phosphomethyl-2-methylpyrimidine in the cytosol. ATP:4-amino-5-hydroxymethyl-2-methylpyrimidine 5-phosphotransferase (EC 2.7.1.49), no gene assigned.
- ATP + 4-Amino-5-phosphomethyl-2-methylpyrimidine <=> ADP + 4-Amino-2-methyl-5-diphosphomethylpyrimidine in the cytosol. ATP:4-amino-2-methyl-5-phosphomethylpyrimidine phosphotransferase (EC 2.7.4.7), no gene assigned.
- H+ + 4-Methyl-5--2-phosphoethyl-thiazole + 4-Amino-2-methyl-5-diphosphomethylpyrimidine <=> PPi + Thiamine phosphate in the cytosol. 2-Methyl-4-amino-5-hydroxymethylpyrimidine-diphosphate:4-methyl-5- (EC 2.5.1.3), no gene assigned.
- H2O + Thiamine phosphate => Phosphate + H+ + Thiamin in the cytosol. thiamin phosphatase, extracellular (EC 3.1.3.-, 3.1.3.2), no gene assigned.
- ATP + Thiamin => AMP + TPP in the cytosol. ATP:thiamin pyrophosphotransferase (EC 2.7.6.2), no gene assigned.
- H2O + TPP => Phosphate + H+ + Thiamine phosphate in the cytosol. Thiamin diphosphate phosphohydrolase (EC 3.6.1.15), no gene assigned.
- ATP + TPP <=> ADP + Thiamin triphosphate in the cytosol. ATP:thiamin pyrophosphotransferase (EC 2.7.4.15, 2.7.6.2), no gene assigned.
- ATP + Thiamin => ADP + Thiamine phosphate in the cytosol. ATP:thiamine phosphotransferase (EC 2.7.1.89), no gene assigned.
- Pyruvate + H+ + Glyceraldehyde3-phosphate => CO2 + 1-deoxy-D-xylulose5-phosphate in the cytosol. 1-Deoxy-D-xylulose-5-phosphate pyruvate-lyase (carboxylating) (EC 2.2.1.7), no gene assigned.
- L-Cysteine + C15811 <=> L-Alanine + C15812 in the cytosol. L-cysteine:[ThiI] sulfurtransferase (EC 2.8.1.7), no gene assigned.

Subsystem: Thiamine metabolism